Glutathione metabolism in Lutibaculum baratangense AMV1

Class: Sulfur metabolism. Proteins placed by automatic annotation (unreviewed entries).

Member: glutathione gamma-glutamate hydrolase (EC 3.4.19.13); gamma-glutamyltransferase (EC 2.3.2.2). Genes: N177_3287 (V4RCU5), N177_2134 (V4RF93)
  an S-substituted glutathione + H2O = an S-substituted L-cysteinylglycine + L-glutamate [RHEA:59468]
  an N-terminal (5-L-glutamyl)-[peptide] + an alpha-amino acid = 5-L-glutamyl amino acid + an N-terminal L-alpha-aminoacyl-[peptide] [RHEA:23904]
  glutathione + H2O = L-cysteinylglycine + L-glutamate [RHEA:28807]
